# Cellular respiration > glycolysis > methylglyoxal degradation > GLX2 hydroxy-acyl-glutathione hydrolase

Organism: Arabidopsis thaliana
Source: MapMan bin assignment (Mercator4 X4, Ensembl Plants 39)

Genes assigned to this bin (3):
- GLX2-1 (glyoxalase 2-1)
- GLX2-4 (glyoxalase 2-4)
- GLX2-5 (glyoxalase 2-5)

Identifier: 2.1.3.2
Parent bin: Cellular respiration > glycolysis > methylglyoxal degradation
